MapMan bin: Lipid metabolism > lipid degradation > fatty acid degradation > core beta-oxidation > 3-ketoacyl-CoA thiolase (KAT)
Species: Brassica rapa
Database: MapMan bin assignment (PLAZA 5.0)
Identifier: 5.7.3.2.3
Parent bin: Lipid metabolism > lipid degradation > fatty acid degradation > core beta-oxidation

Genes assigned to this bin (5):
- BraA04t18048Z
- BraA03t11118Z
- BraA02t08760Z
- BraA05t20187Z
- BraA08t35575Z
